Metabolic network rhea_YERPE of Yersinia pestis: one group of reactions.

- tyrosine--tRNA ligase: tRNA(Tyr) + ATP + L-tyrosine <=> diphosphate + AMP + L-Tyrosyl-tRNA(Tyr) [generic compartment 1]. Genes: YPO2369
- valine--tRNA ligase: tRNA(Val) + L-valine + ATP <=> diphosphate + AMP + L-Valyl-tRNA(Val) [generic compartment 1]. Genes: YPO3443
- isoleucine--tRNA ligase: tRNA(Ile) + L-isoleucine + ATP <=> diphosphate + AMP + L-Isoleucyl-tRNA(Ile) [generic compartment 1]. Genes: YPO0475
- asparagine--tRNA ligase: tRNA(Asn) + L-asparagine + ATP <=> diphosphate + AMP + L-Asparaginyl-tRNA(Asn) [generic compartment 1]. Genes: YPO1412
- leucine--tRNA ligase: tRNA(Leu) + L-leucine + ATP <=> diphosphate + AMP + L-Leucyl-tRNA(Leu) [generic compartment 1]. Genes: YPO2610
- serine--tRNA ligase: tRNA(Ser) + ATP + L-serine <=> L-seryl-tRNA(Ser) + diphosphate + AMP [generic compartment 1]. Genes: YPO1379
- alanine--tRNA ligase: tRNA(Ala) + L-alanine + ATP <=> diphosphate + AMP + L-Alanyl-tRNA(Ala) [generic compartment 1]. Genes: YPO3305
- methionine--tRNA ligase: tRNA(Met) + ATP + L-methionine <=> diphosphate + AMP + L-Methionyl-tRNA (Met) [generic compartment 1]. Genes: YPO1522
- proline--tRNA ligase: tRNA(Pro) + L-proline + ATP <=> diphosphate + AMP + L-Prolyl-tRNA(Pro) [generic compartment 1]. Genes: YPO1068
- glycine--tRNA ligase: tRNA(Gly) + ATP + glycine <=> diphosphate + AMP + Glycyl-tRNA(Gly) [generic compartment 1]. Genes: YPO4072 or YPO4071
- histidine--tRNA ligase: tRNA(His) + L-histidine + ATP <=> diphosphate + AMP + L-Histidyl-tRNA(His) [generic compartment 1]. Genes: YPO2878
- cysteine--tRNA ligase: tRNA(Cys) + ATP + L-cysteine <=> diphosphate + AMP + L-Cysteinyl-tRNA(Cys) [generic compartment 1]. Genes: YPO3073
- phenylalanine--tRNA ligase: tRNA(Phe) + ATP + L-phenylalanine <=> diphosphate + AMP + L-Phenylalanyl-tRNA(Phe) [generic compartment 1]. Genes: YPO2429 or YPO2428
- aspartate--tRNA ligase: tRNA(Asp) + L-aspartate + ATP <=> diphosphate + AMP + L-Aspartyl-tRNA(Asp) [generic compartment 1]. Genes: YPO2053
- glutamine--tRNA ligase: tRNA(Gln) + ATP + L-glutamine <=> diphosphate + AMP + L-Glutaminyl-tRNA(Gln) [generic compartment 1]. Genes: YPO2630
- arginine--tRNA ligase: tRNA(Arg) + ATP + L-arginine <=> diphosphate + AMP + L-Arginyl-tRNA(Arg) [generic compartment 1]. Genes: YPO2046
- lysine--tRNA ligase: L-lysyl-tRNA(Lys) + diphosphate + AMP <=> tRNA(Lys) + L-lysine + ATP [generic compartment 1]. Genes: YPO0888
- glutamate--tRNA ligase: tRNA(Glu) + ATP + L-glutamate <=> diphosphate + AMP + L-Glutamyl-tRNA(Glu) [generic compartment 1]. Genes: YPO2984
- tryptophan--tRNA ligase: tRNA(Trp) + L-tryptophan + ATP <=> diphosphate + AMP + L-Tryptophanyl-tRNA(Trp) [generic compartment 1]. Genes: YPO0157
- threonine--tRNA ligase: tRNA(Thr) + ATP + L-threonine <=> diphosphate + AMP + L-Threonyl-tRNA(Thr) [generic compartment 1]. Genes: YPO2433
- serine--tRNA ligase: tRNA(Sec) + ATP + L-serine <=> L-seryl-tRNA(Sec) + diphosphate + AMP [generic compartment 1]. Genes: YPO1379

Group: Ligases: forming carbon-oxygen bonds (EC 6.1)
